# Becker Nevus Syndrome

Organism: Mus musculus
Source: Rat Genome Database disease ontology annotations
Evidence codes: ISO sequence orthology

Genes annotated directly (1):
- Actb (actin, beta): ISO from OMIM; ISO from ClinVar PMID:25741868

Identifier: DOID:9000174
Synonyms: BECKER NEVUS, ISOLATED, SOMATIC, MOSAIC
Parent terms: is a syndrome; is a Nevus; is a Skin Neoplasms
